AGORA2 Paeniclostridium sordellii R29426: CoA synthesis
Organism: Paeniclostridium sordellii R29426
9 reactions and 7 genes.
Reactions are grouped by the subsystem they have in other AGORA2 strains.

- apoprotein + CoA -> acyl carrier protein + H+ + adenosine 3,5-bismonophosphate(4-) in the cytoplasm. acyl-carrier protein synthase (EC 2.7.8.7), encoded by Paeniclostridium_sordellii_R29426__.RAST.CDS.3759.
- 3-methyl-2-oxobutanoate + H2O + 5,10-Methylenetetrahydrofolate -> 2-Dehydropantoate + 5,6,7,8-Tetrahydrofolate in the cytoplasm. 3-methyl-2-oxobutanoate hydroxymethyltransferase (EC 2.1.2.11), encoded by Paeniclostridium_sordellii_R29426__.RAST.CDS.1304.
- beta-alanine + ATP + (R)-Pantoate -> AMP + H+ + (R)-Pantothenate + Diphosphate in the cytoplasm. pantothenate synthase (EC 6.3.2.1), encoded by Paeniclostridium_sordellii_R29426__.RAST.CDS.1303.
- ATP + (R)-Pantothenate -> D-4-Phosphopantothenate + ADP + H+ in the cytoplasm. Pantothenate Kinase (EC 2.7.1.33), encoded by Paeniclostridium_sordellii_R29426__.RAST.CDS.3569.
- D-4-Phosphopantothenate + ATP + L-cysteine -> N-((R)-4-Phosphopantothenoyl)-L-cysteine + AMP + H+ + Diphosphate in the cytoplasm. Phosphopantothenate-Cysteine Ligase (EC 6.3.2.-, 6.3.2.5), encoded by Paeniclostridium_sordellii_R29426__.RAST.CDS.2623.
- N-((R)-4-Phosphopantothenoyl)-L-cysteine + H+ -> CO2 + Pantetheine 4-phosphate in the cytoplasm. Phosphopantothenoylcysteine Decarboxylase (EC 4.1.1.36), encoded by Paeniclostridium_sordellii_R29426__.RAST.CDS.2623 and Paeniclostridium_sordellii_R29426__.RAST.CDS.2623.
- ATP + H+ + Pantetheine 4-phosphate -> Dephospho-CoA + Diphosphate in the cytoplasm. Phosphopantetheine Adenylyltransferase (Ec 2.7.7.3), encoded by Paeniclostridium_sordellii_R29426__.RAST.CDS.2604.
- ATP + Dephospho-CoA -> ADP + CoA + H+ in the cytoplasm. Dephospho Coenzyme A Kinase (EC 2.7.1.24), encoded by Paeniclostridium_sordellii_R29426__.RAST.CDS.1790.
- D-4-Phosphopantothenate + CTP + L-cysteine -> N-((R)-4-Phosphopantothenoyl)-L-cysteine + CMP + H+ + Diphosphate in the cytoplasm. (R)-4-Phosphopantothenate:L-Cysteine Ligase Ec:6.3.2.5, encoded by Paeniclostridium_sordellii_R29426__.RAST.CDS.2623.

Genes: Paeniclostridium_sordellii_R29426__.RAST.CDS.3759, Paeniclostridium_sordellii_R29426__.RAST.CDS.1790, Paeniclostridium_sordellii_R29426__.RAST.CDS.1304, Paeniclostridium_sordellii_R29426__.RAST.CDS.1303, Paeniclostridium_sordellii_R29426__.RAST.CDS.3569, Paeniclostridium_sordellii_R29426__.RAST.CDS.2623, Paeniclostridium_sordellii_R29426__.RAST.CDS.2604